MapMan bin: RNA biosynthesis > RNA polymerase II-dependent transcription > transcription termination > R-loop removal > R-loop reader protein (ALBA1/2)
Species: Solanum tuberosum
Database: MapMan bin assignment (PLAZA 5.0)
Identifier: 15.3.6.2.1
Parent bin: RNA biosynthesis > RNA polymerase II-dependent transcription > transcription termination > R-loop removal

Genes assigned to this bin (4):
LOC102584300, LOC102588814, LOC102594258, PGSC0003DMG400027494
